# Carbohydrate metabolism > sucrose metabolism > degradation > invertase activities

Organism: Glycine max
Source: MapMan bin assignment (PLAZA 5.0)

Carbohydrate metabolism > sucrose metabolism > degradation > invertase activities > acid beta-fructofuranosidase (CWIN) (11):
LOC100777339, LOC100806220, LOC100783003, LOC100799008, CWINV, LOC100777487, LOC100776791, LOC100810938, LOC100806753, LOC100777418, LOC100790364

Carbohydrate metabolism > sucrose metabolism > degradation > invertase activities > acid beta-fructofuranosidase (VIN) (7):
- Glyma.11G030800
- LOC100788844 (acid beta-fructofuranosidase)
- LOC100798772 (acid beta-fructofuranosidase)
- LOC100799487 (acid beta-fructofuranosidase)
- LOC100810057 (beta-fructofuranosidase, soluble isoenzyme I)
- LOC100814788 (beta-fructofuranosidase, soluble isoenzyme I)
- LOC100819161 (acid beta-fructofuranosidase 1, vacuolar)

Carbohydrate metabolism > sucrose metabolism > degradation > invertase activities > alkaline sucrose-specific invertase (CIN) (13):
LOC100797025 LOC100808650 LOC100794258 LOC100781129 LOC100803655 LOC100813457 LOC100812691 LOC100796039 LOC100788719 LOC100785091 LOC100783794 LOC100796722 LOC100791877

Identifier: 3.1.4.1
Parent bin: Carbohydrate metabolism > sucrose metabolism > degradation
Child terms with annotated genes: Carbohydrate metabolism > sucrose metabolism > degradation > invertase activities > acid beta-fructofuranosidase (CWIN) (11); Carbohydrate metabolism > sucrose metabolism > degradation > invertase activities > acid beta-fructofuranosidase (VIN) (7); Carbohydrate metabolism > sucrose metabolism > degradation > invertase activities > alkaline sucrose-specific invertase (CIN) (13)
